Organism: Ligilactobacillus apodemi DSM 16634 = JCM 16172. Proteins placed by automatic annotation (unreviewed entries).

Member: phosphatidylglycerol--prolipoprotein diacylglyceryl transferase (EC 2.5.1.145). Genes: lgt (FC32_GL000764, A0A0R1TQ09)
  L-cysteinyl-[prolipoprotein] + a 1,2-diacyl-sn-glycero-3-phospho-(1'-sn-glycerol) = an S-1,2-diacyl-sn-glyceryl-L-cysteinyl-[prolipoprotein] + sn-glycerol 1-phosphate + H(+) [RHEA:56712]

Pathway: lipoprotein biosynthesis (diacylglyceryl transfer) (protein modification) in Ligilactobacillus apodemi DSM 16634 = JCM 16172.
